A KEGG organism pathway
Organism: Duganella zoogloeoides (Prokaryotes > Bacteria > Betaproteobacteria > Duganella)
Projected from a reference pathway through KEGG orthologs, so not all of it need apply to this organism.

Reaction sequence 1:
(1) D-Glucose 1-phosphate => dTDP-glucose. dTTP + D-Glucose 1-phosphate <=> Diphosphate + dTDP-glucose (R02328, EC 2.7.7.24). Catalysed by glucose-1-phosphate thymidylyltransferase: rfbA (SR858_22250).
(2) dTDP-glucose => dTDP-4-oxo-6-deoxy-D-glucose. dTDP-glucose <=> dTDP-4-oxo-6-deoxy-D-glucose + H2O (R06513, EC 4.2.1.46). Catalysed by dTDP-glucose 4,6-dehydratase: rfbB (SR858_22255).
(3) dTDP-4-oxo-6-deoxy-D-glucose <=> dTDP-4-dehydro-beta-L-rhamnose (R06514, EC 5.1.3.13). Catalysed by dTDP-4-dehydrorhamnose 3,5-epimerase: rfbC (SR858_22245).
(4) dTDP-4-dehydro-beta-L-rhamnose => dTDP-L-rhamnose. dTDP-L-rhamnose + NADP+ <=> dTDP-4-dehydro-beta-L-rhamnose + NADPH + H+ (R02777, EC 1.1.1.133). Catalysed by dTDP-4-dehydrorhamnose reductase: SR858_09830, rfbD (SR858_22240).

Reaction sequence 2:
(1) GDP-mannose => GDP-4-dehydro-6-deoxy-D-mannose. GDP-mannose <=> GDP-4-dehydro-6-deoxy-D-mannose + H2O (R00888, EC 4.2.1.47). Catalysed by GDPmannose 4,6-dehydratase: gmd (SR858_01425), gmd (SR858_04115).
(2) GDP-4-dehydro-6-deoxy-D-mannose => GDP-6-deoxy-D-talose. GDP-6-deoxy-D-talose + NAD+ <=> GDP-4-dehydro-6-deoxy-D-mannose + NADH + H+ (R03396, EC 1.1.1.135). Catalysed by GDP-6-deoxy-D-talose 4-dehydrogenase: SR858_01430, SR858_04110. Alternatively: GDP-6-deoxy-D-talose + NADP+ <=> GDP-4-dehydro-6-deoxy-D-mannose + NADPH + H+ (R03398, EC 1.1.1.135). Catalysed by GDP-6-deoxy-D-talose 4-dehydrogenase: SR858_01430, SR858_04110.

Reaction sequence 3 (genes listed for only part of it):
(1) UDP-N-acetyl-alpha-D-glucosamine => UDP-N-acetyl-2-amino-2-deoxy-D-glucuronate. Reaction R00421. No gene is listed for this step.
(2) UDP-N-acetyl-2-amino-2-deoxy-D-glucuronate => UDP-2-acetamido-2-deoxy-alpha-D-ribo-hex-3-uluronate. UDP-N-acetyl-2-amino-2-deoxy-D-glucuronate + NAD+ <=> UDP-2-acetamido-2-deoxy-alpha-D-ribo-hex-3-uluronate + NADH + H+ (R10140, EC 1.1.1.335). Catalysed by UDP-N-acetyl-2-amino-2-deoxyglucuronate dehydrogenase: SR858_15685.
(3) UDP-2-acetamido-2-deoxy-alpha-D-ribo-hex-3-uluronate => UDP-2-acetamido-3-amino-2,3-dideoxy-alpha-D-glucuronate. UDP-2-acetamido-2-deoxy-alpha-D-ribo-hex-3-uluronate + L-Glutamate <=> UDP-2-acetamido-3-amino-2,3-dideoxy-alpha-D-glucuronate + 2-Oxoglutarate (R10141, EC 2.6.1.98). Catalysed by UDP-2-acetamido-2-deoxy-ribo-hexuluronate aminotransferase: SR858_15695.
(4) UDP-2-acetamido-3-amino-2,3-dideoxy-alpha-D-glucuronate => UDP-2,3-diacetamido-2,3-dideoxy-alpha-D-glucuronate. Acetyl-CoA + UDP-2-acetamido-3-amino-2,3-dideoxy-alpha-D-glucuronate <=> CoA + UDP-2,3-diacetamido-2,3-dideoxy-alpha-D-glucuronate (R10100, EC 2.3.1.201). Catalysed by UDP-2-acetamido-3-amino-2,3-dideoxy-glucuronate N-acetyltransferase: SR858_15690.
(5) UDP-2,3-diacetamido-2,3-dideoxy-alpha-D-glucuronate => UDP-2,3-diacetamido-2,3-dideoxy-alpha-D-mannuronate. Reaction R09600. No gene is listed for this step.

Further reactions:
* CDP-4-dehydro-6-deoxy-D-glucose => CDP-4-dehydro-3,6-dideoxy-D-glucose. CDP-4-dehydro-3,6-dideoxy-D-glucose + NAD+ + H2O <=> CDP-4-dehydro-6-deoxy-D-glucose + NADH + H+ (R03391, EC 1.17.1.1). Catalysed by CDP-4-dehydro-6-deoxyglucose reductase, E3: SR858_20515, andAb (SR858_26485).
* CDP-4-dehydro-6-deoxy-D-glucose => CDP-4-dehydro-3,6-dideoxy-D-glucose. CDP-4-dehydro-3,6-dideoxy-D-glucose + NADP+ + H2O <=> CDP-4-dehydro-6-deoxy-D-glucose + NADPH + H+ (R03392, EC 1.17.1.1). Catalysed by CDP-4-dehydro-6-deoxyglucose reductase, E3: SR858_20515, andAb.
* D-Mannose 1-phosphate <=> GDP-mannose. GTP + D-Mannose 1-phosphate <=> Diphosphate + GDP-mannose (R00885, EC 2.7.7.13). Catalysed by mannose-1-phosphate guanylyltransferase / mannose-6-phosphate isomerase: SR858_04135.
* N-Acetyl-alpha-D-glucosamine 1-phosphate => UDP-N-acetyl-alpha-D-glucosamine. UTP + N-Acetyl-alpha-D-glucosamine 1-phosphate <=> Diphosphate + UDP-N-acetyl-alpha-D-glucosamine (R00416, EC 2.7.7.23). Catalysed by bifunctional UDP-N-acetylglucosamine pyrophosphorylase / glucosamine-1-phosphate N-acetyltransferase: glmU (SR858_26265).

Other genes on the map:
* galE (SR858_19630): UDP-glucose 4-epimerase GalE [K01784; EC 5.1.3.2]
* glf (SR858_09825): UDP-galactopyranose mutase [K01854; EC 5.4.99.9]

Name of this pathway: O-Antigen nucleotide sugar biosynthesis - Duganella zoogloeoides
KEGG pathway dzo00541
Class: Metabolism > Glycan biosynthesis and metabolism

Modules complete in this genome:
* CMP-KDO biosynthesis, ribulose-5P => CMP-KDO (M00063)
* ADP-LDmanHep biosynthesis, sedoheptulose-7P => ADP-LDmanHep (M00064)
* dTDP-L-Rha biosynthesis, Glc-1P => dTDP-L-Rha (M00793)
* GDP-6-deoxy-Tal biosynthesis, GDP-Man => GDP-6-deoxy-Tal (M01019)
